Thiosulfate Disproportionation III (SMP0477957)

Organism: Alloprevotella tannerae ATCC 51259
Category: Metabolite Pathway / Metabolic
Propagated by homology from SMP0002072

Description
Thiosulfate sulfurtransferase (also known as rhodanese) can facilitate the transfer of a sulfur atom from sulfur donors to nucleophilic sulfur acceptors, and it has been found in many major phyla (prokaryotic and eukaryotic). The role of thiosulfate sulfurtransferase might be the detoxification of cyanide in both bacteria and mammals, or it might also involve in formation of prosthetic groups in iron-sulfur proteins. In this pathway, thiosulfate and hydrogen cyanide have been catalyzed by thiosulfate sulfurtransferase to form thiocyanate and sulfite. Sulfite is used in later sulfur metabolism.

Proteins
Oxidoreductase; Pantothenate kinase

Genes in the diagram
GCWU000325_00082, GCWU000325_01402, coaX, GCWU000325_02006, GCWU000325_02852, GCWU000325_00864, GCWU000325_02450

Compounds and other labels in the diagram
Adenosine diphosphate; Adenosine triphosphate; Disulfide ; Hydrogen cyanide; Hydrogen Ion; Phosphate; Protein; Pyridine; Sulfite; Thiocyanate; Thiosulfate; Water